Organism: Petunia axillaris
Source: MapMan bin assignment (PLAZA 5.0)

Genes assigned to this bin (1):
- Peaxi162Scf01132g00228

MapMan bin: Protein homeostasis > ubiquitin-proteasome system > ubiquitin-fold protein deconjugation > ubiquitin deconjugation > OTU deubiquitinase activities > deubiquitinase (OTU5)
Identifier: 19.2.3.1.2.4
Parent bin: Protein homeostasis > ubiquitin-proteasome system > ubiquitin-fold protein deconjugation > ubiquitin deconjugation > OTU deubiquitinase activities
